Clusters of the STRING functional association network
Organism: Pseudoalteromonas lipolytica

Mixed, incl. Bacterial TonB-dependent receptor, and Flavin-dependent halogenase: KPM85507.1, KPM84668.1, KPM85171.1, KPM84696.1, KPM84697.1, KPM84698.1, KPM84699.1, KPM84700.1, KPM84701.1, KPM85065.1, KPM85114.1, KPM84386.1, KPM83997.1, KPM83687.1, KPM83963.1, KPM83688.1, KPM83964.1, KPM83489.1, KPM83490.1, KPM82867.1, KPM82822.1, KPM82823.1, KPM82871.1, KPM82872.1, KPM82827.1, KPM82483.1, KPM82484.1, KPM82491.1, KPM82492.1, KPM82493.1, KPM82494.1, KPM81248.1, KPM81265.1, KPM81279.1
Mixed, incl. Bacterial TonB-dependent receptor, and Flavin-dependent halogenase: KPM85507.1, KPM84668.1, KPM85171.1, KPM84696.1, KPM84697.1, KPM84698.1, KPM84699.1, KPM84700.1, KPM84701.1, KPM85114.1, KPM84386.1, KPM83997.1, KPM83687.1, KPM83963.1, KPM83688.1, KPM83964.1, KPM83489.1, KPM83490.1, KPM82867.1, KPM82822.1, KPM82823.1, KPM82871.1, KPM82872.1, KPM82827.1, KPM82483.1, KPM82484.1, KPM81248.1, KPM81265.1, KPM81279.1
Mixed, incl. Bacterial TonB-dependent receptor, and SapC: KPM85507.1, KPM84668.1, KPM84701.1, KPM85114.1, KPM84386.1, KPM83687.1, KPM83963.1, KPM83688.1, KPM83964.1, KPM83489.1, KPM83490.1, KPM82867.1, KPM82822.1, KPM82823.1, KPM82871.1, KPM82872.1, KPM82827.1, KPM82483.1, KPM82484.1, KPM81248.1, KPM81265.1
Mixed, incl. Bacterial TonB-dependent receptor, and SapC: KPM85507.1, KPM84668.1, KPM84701.1, KPM85114.1, KPM84386.1, KPM83687.1, KPM83963.1, KPM83688.1, KPM83964.1, KPM82867.1, KPM82822.1, KPM82823.1, KPM82871.1, KPM82872.1, KPM81248.1, KPM81265.1
Mixed, incl. SapC, and Flavin-dependent halogenase: KPM85114.1, KPM83963.1, KPM83688.1, KPM83964.1, KPM82822.1, KPM82823.1, KPM82871.1, KPM82872.1, KPM81248.1, KPM81265.1
Mixed, incl. SapC, and JmjC domain: KPM85114.1, KPM83963.1, KPM83688.1, KPM83964.1, KPM82823.1
Bacterial TonB-dependent receptor, and TonB, C-terminal: KPM85507.1, KPM84668.1, KPM84701.1, KPM84386.1, KPM83687.1, KPM82867.1
Glycosyl hydrolase, family 13, catalytic domain, and Glycoside hydrolase-type carbohydrate-binding: KPM84696.1, KPM84697.1, KPM84698.1, KPM84699.1, KPM84700.1, KPM81279.1
Mixed, incl. Disaccharide metabolic process, and Periplasmic binding protein domain: KPM85065.1, KPM82491.1, KPM82492.1, KPM82493.1, KPM82494.1
Mixed, incl. Alpha-amylase domain, and Lactose permease-like: KPM84702.1, KPM83690.1, KPM83692.1, KPM83693.1, KPM83694.1
Mixed, incl. Ferric-uptake regulator, and CarboxypepD_reg-like domain: KPM83999.1, KPM84000.1, KPM84001.1, KPM84002.1, KPM84293.1, fur-2
Mixed, incl. Pseudouridine synthase, RsuA/RluB/E/F, catalytic domain, and Energy transducer activity: KPM79693.1, KPM79694.1, KPM79729.1, KPM79695.1, KPM79696.1
Mixed, incl. External side of plasma membrane, and Outer membrane protein beta-barrel family: KPM82851.1, KPM82852.1, KPM82853.1, KPM82854.1, KPM82874.1, KPM82855.1, KPM82672.1
Peptidase S1C, and AFG1-like ATPase: KPM84928.1, KPM82350.1, KPM82351.1, KPM82352.1, zapE
Mostly uncharacterized, incl. Siderophore uptake transmembrane transporter activity, and MgtC family: KPM85528.1, KPM85529.1, KPM84667.1, KPM84743.1, KPM85033.1, KPM85034.1, KPM85035.1, KPM85036.1, KPM85037.1, KPM85079.1, KPM85203.1, KPM85204.1, KPM84565.1, KPM84018.1, KPM84158.1, KPM84159.1, KPM83567.1, KPM83568.1, KPM83086.1, KPM80745.1, KPM79685.1, KPM79687.1
Mostly uncharacterized, incl. Prolyl 4-hydroxylase, and Type I phosphodiesterase/nucleotide pyrophosphatase/phosphate transferase: KPM85528.1, KPM85529.1, KPM84743.1, KPM85079.1, KPM85203.1, KPM85204.1, KPM84565.1, KPM84018.1, KPM84158.1, KPM84159.1, KPM83567.1, KPM83568.1, KPM83086.1, KPM80745.1, KPM79685.1, KPM79687.1
Mostly uncharacterized, incl. Prolyl 4-hydroxylase, and Type I phosphodiesterase/nucleotide pyrophosphatase/phosphate transferase: KPM85528.1, KPM85529.1, KPM84743.1, KPM84565.1, KPM84018.1, KPM84158.1, KPM84159.1, KPM83567.1, KPM83568.1, KPM83086.1, KPM80745.1
Mixed, incl. Type I phosphodiesterase/nucleotide pyrophosphatase/phosphate transferase, and DNA catabolic process: KPM84743.1, KPM83567.1, KPM83568.1, KPM83086.1, KPM80745.1
Mixed, incl. MgtC family, and Response to pH: KPM84667.1, KPM85033.1, KPM85034.1, KPM85035.1, KPM85036.1, KPM85037.1
Mixed, incl. Immunoglobulin-like fold, and Serine-type endopeptidase activity: KPM85490.1, KPM85491.1, KPM85492.1, KPM85556.1, KPM85059.1, KPM85071.1, KPM85072.1, KPM85073.1, KPM85089.1, KPM85206.1, KPM84006.1, KPM84287.1, KPM84288.1, KPM83855.1, KPM83486.1, KPM83418.1, KPM82879.1, KPM82485.1, KPM82495.1, KPM81836.1, KPM81324.1, KPM81325.1, KPM81360.1, KPM81361.1, KPM81362.1, KPM81363.1, KPM80755.1, KPM80756.1, KPM80757.1, KPM80777.1, KPM79675.1, KPM79676.1, KPM79677.1, KPM79678.1, KPM79679.1, KPM79680.1, KPM78525.1, KPM78526.1, KPM78527.1, KPM75757.1, KPM75262.1, KPM74552.1
Mixed, incl. Bacterial Ig-like domain, and Peptidase S8/S53 domain: KPM85556.1, KPM85059.1, KPM85071.1, KPM85072.1, KPM85073.1, KPM85089.1, KPM85206.1, KPM84006.1, KPM84287.1, KPM84288.1, KPM83855.1, KPM83486.1, KPM83418.1, KPM82879.1, KPM82485.1, KPM82495.1, KPM81836.1, KPM81324.1, KPM81325.1, KPM80755.1, KPM80756.1, KPM80757.1, KPM80777.1, KPM79675.1, KPM79676.1, KPM79677.1, KPM79678.1, KPM79679.1, KPM79680.1, KPM78525.1, KPM78526.1, KPM78527.1, KPM75757.1, KPM75262.1, KPM74552.1
Mixed, incl. Bacterial Ig-like domain, and Peptidase S8/S53 domain: KPM85556.1, KPM85059.1, KPM85071.1, KPM85072.1, KPM85073.1, KPM84006.1, KPM84287.1, KPM84288.1, KPM83855.1, KPM83486.1, KPM83418.1, KPM82879.1, KPM82485.1, KPM82495.1, KPM81836.1, KPM81324.1, KPM81325.1, KPM80755.1, KPM80756.1, KPM80777.1, KPM75757.1, KPM75262.1, KPM74552.1
Mixed, incl. Bacterial Ig-like domain, and Peptidase S8/S53 domain: KPM85556.1, KPM84006.1, KPM83855.1, KPM83486.1, KPM83418.1, KPM82485.1, KPM82495.1, KPM81836.1, KPM80755.1, KPM80756.1, KPM80777.1, KPM75757.1, KPM75262.1, KPM74552.1
Subtilase family, and Calx-beta domain: KPM83855.1, KPM82485.1, KPM81836.1, KPM80755.1, KPM80756.1
Bacterial Ig-like domain, and SGNH hydrolase superfamily: KPM83486.1, KPM82495.1, KPM75757.1, KPM75262.1, KPM74552.1
Mixed, incl. TonB box, conserved site, and Cytochrome c-like domain: KPM85071.1, KPM85072.1, KPM85073.1, KPM81324.1, KPM81325.1
Mixed, incl. Spondin, N-terminal domain superfamily, and Lipid phosphatase activity: KPM79675.1, KPM79676.1, KPM79677.1, KPM79678.1, KPM79679.1, KPM79680.1
Mixed, incl. RNA polymerase sigma-70 like, and Negative regulation of RNA biosynthetic process: KPM85515.1, KPM85516.1, KPM85518.1, KPM85519.1, KPM85520.1, KPM84865.1, KPM85116.1, KPM85117.1, KPM85118.1, KPM85119.1, KPM85120.1, KPM85121.1, KPM85122.1, KPM84387.1, KPM84438.1, KPM84568.1, KPM84517.1, KPM84518.1, KPM84519.1, KPM84520.1, KPM84521.1, KPM84121.1, KPM83656.1
Mixed, incl. Sigma-70, region 4, and Negative regulation of RNA biosynthetic process: KPM84865.1, KPM85116.1, KPM85117.1, KPM85118.1, KPM85119.1, KPM85120.1, KPM85121.1, KPM85122.1, KPM84387.1, KPM84438.1, KPM84568.1, KPM84517.1, KPM84518.1, KPM84519.1, KPM84520.1, KPM84521.1, KPM84121.1, KPM83656.1
Mixed, incl. Sigma-70, region 4, and Subtilase family: KPM85118.1, KPM85119.1, KPM85120.1, KPM85121.1, KPM85122.1, KPM84517.1, KPM84518.1, KPM84519.1, KPM84520.1, KPM84521.1
Mixed, incl. Subtilase family, and Sigma-70, region 4: KPM85118.1, KPM85119.1, KPM85120.1, KPM85121.1, KPM85122.1
Mixed, incl. RNA polymerase sigma-70 region 4, and Sigma factor antagonist activity: KPM84517.1, KPM84518.1, KPM84519.1, KPM84520.1, KPM84521.1
Mixed, incl. Endonuclease I, and WD40 repeats: KPM84865.1, KPM85116.1, KPM85117.1, KPM84387.1, KPM84438.1, KPM84568.1, KPM84121.1, KPM83656.1
Mixed, incl. Potassium transport, and Horizontal gene transfer: KPM84629.1, KPM82369.1, KPM81288.1, KPM78485.1, tsaC, KPM77756.1, smg, KPM77758.1, def, fmt, KPM77762.1, trkA, KPM77769.1
Mixed, incl. Blockage of phagosome acidification, and RNA polymerase sigma-70 like: KPM85515.1, KPM85516.1, KPM85518.1, KPM85519.1, KPM85520.1
Mixed, incl. NusB family, and Telomere recombination: tsaC, KPM77756.1, smg, def, fmt, KPM77762.1
Mixed, incl. Peptidase S9, prolyl oligopeptidase, catalytic domain, and Formate metabolic process: KPM85267.1, KPM84808.1, KPM84852.1, KPM85187.1, KPM85022.1, KPM85080.1, KPM84398.1, KPM84399.1, KPM84400.1, KPM84401.1, KPM84432.1, hutU, KPM84484.1, KPM84532.1, KPM84576.1, KPM84533.1, KPM84534.1, KPM84292.1, KPM84089.1, KPM83676.1, KPM83805.1, KPM83842.1, KPM83843.1, KPM83847.1, KPM83909.1, hutI, KPM83948.1, KPM83959.1, KPM83960.1, KPM83581.1, KPM83615.1, KPM82901.1, KPM82903.1, KPM82936.1, KPM82948.1, KPM83156.1, KPM82951.1, KPM82996.1, KPM82997.1, KPM82773.1, KPM82676.1, KPM82496.1, KPM82497.1, KPM81289.1, KPM81312.1, KPM81313.1, KPM80814.1, KPM79717.1, KPM78513.1, KPM78514.1, KPM78515.1, KPM78516.1, KPM78523.1, KPM76489.1, KPM76220.1, KPM76221.1, KPM76222.1, KPM76223.1, KPM76225.1
Mixed, incl. Peptidase S9, prolyl oligopeptidase, catalytic domain, and Formate metabolic process: KPM85267.1, KPM84808.1, KPM84852.1, KPM85187.1, KPM85022.1, KPM85080.1, KPM84398.1, KPM84399.1, KPM84400.1, KPM84401.1, KPM84432.1, hutU, KPM84532.1, KPM84576.1, KPM84533.1, KPM84534.1, KPM84292.1, KPM84089.1, KPM83676.1, KPM83805.1, KPM83842.1, KPM83843.1, KPM83847.1, KPM83909.1, hutI, KPM83948.1, KPM83959.1, KPM83960.1, KPM83581.1, KPM83615.1, KPM82901.1, KPM82903.1, KPM82936.1, KPM82948.1, KPM83156.1, KPM82951.1, KPM82996.1, KPM82997.1, KPM82773.1, KPM82676.1, KPM82496.1, KPM82497.1, KPM81289.1, KPM80814.1, KPM79717.1, KPM78513.1, KPM78514.1, KPM78515.1, KPM78516.1, KPM78523.1, KPM76489.1
Mixed, incl. Peptidase S9, prolyl oligopeptidase, catalytic domain, and Metallopeptidase activity: KPM85267.1, KPM84808.1, KPM85187.1, KPM85022.1, KPM85080.1, KPM84532.1, KPM84576.1, KPM84533.1, KPM84534.1, KPM84292.1, KPM84089.1, KPM83676.1, KPM83805.1, KPM83842.1, KPM83843.1, KPM83847.1, KPM83959.1, KPM83960.1, KPM83581.1, KPM82901.1, KPM82903.1, KPM82936.1, KPM82948.1, KPM83156.1, KPM82951.1, KPM82996.1, KPM82997.1, KPM82773.1, KPM82676.1, KPM82496.1, KPM82497.1, KPM81289.1, KPM79717.1, KPM78523.1, KPM76489.1
Peptidase S9, prolyl oligopeptidase, catalytic domain, and Metallopeptidase activity: KPM85267.1, KPM84808.1, KPM85187.1, KPM85022.1, KPM85080.1, KPM84292.1, KPM84089.1, KPM83676.1, KPM83805.1, KPM83842.1, KPM83843.1, KPM83847.1, KPM83959.1, KPM83960.1, KPM83581.1, KPM82901.1, KPM82903.1, KPM82936.1, KPM82948.1, KPM83156.1, KPM82951.1, KPM82773.1, KPM82676.1, KPM82496.1, KPM82497.1, KPM81289.1, KPM79717.1, KPM78523.1, KPM76489.1
